Pentose phosphate pathway - Gasterosteus aculeatus (three-spined stickleback)
KEGG pathway gat00030
Organism: Gasterosteus aculeatus (three-spined stickleback) (Eukaryotes > Animals > Fishes > other Teleostei)
Genes are placed on KEGG's reference pathway by orthology. The organism may not use every step.
Class: Metabolism > Carbohydrate metabolism

The pentose phosphate pathway is a process of glucose turnover that produces NADPH as reducing equivalents and pentoses as essential parts of nucleotides. There are two different phases in the pathway. One is irreversible oxidative phase in which glucose-6P is converted to ribulose-5P by oxidative decarboxylation, and NADPH is generated. The other is reversible non-oxidative phase in which phosphorylated sugars are interconverted to generate xylulose-5P, ribulose-5P, and ribose-5P. Phosphoribosyl pyrophosphate (PRPP) formed from ribose-5P is an activated compound used in the biosynthesis of histidine and purine/pyrimidine nucleotides. This pathway map also shows the Entner-Doudoroff pathway where 6-P-gluconate is dehydrated and then cleaved into pyruvate and glyceraldehyde-3P.

## Pentose phosphate pathway (Pentose phosphate cycle) (module M00004, complete in this genome)
Step 1: beta-D-Glucose 6-phosphate => D-Glucono-1,5-lactone 6-phosphate. beta-D-Glucose 6-phosphate + NADP+ <=> D-Glucono-1,5-lactone 6-phosphate + NADPH + H+ (R02736, EC 1.1.1.363, 1.1.1.49). Catalysed by glucose-6-phosphate 1-dehydrogenase: 120829099, g6pd (120829555); hexose-6-phosphate dehydrogenase: h6pd (120834651). Alternatively: beta-D-Glucose 6-phosphate + NAD+ <=> D-Glucono-1,5-lactone 6-phosphate + NADH + H+ (R10907, EC 1.1.1.363). Catalysed by glucose-6-phosphate 1-dehydrogenase: 120829099, g6pd.
Step 2: D-Glucono-1,5-lactone 6-phosphate => 6-Phospho-D-gluconate. D-Glucono-1,5-lactone 6-phosphate + H2O <=> 6-Phospho-D-gluconate (R02035, EC 3.1.1.31). Catalysed by 6-phosphogluconolactonase: pgls (120827191); hexose-6-phosphate dehydrogenase: h6pd.
Step 3: 6-Phospho-D-gluconate => D-Ribulose 5-phosphate. 6-Phospho-D-gluconate + NADP+ <=> D-Ribulose 5-phosphate + CO2 + NADPH + H+ (R01528, EC 1.1.1.44). Catalysed by 6-phosphogluconate dehydrogenase: pgd (120829814). Alternatively: 6-Phospho-D-gluconate + NAD+ <=> D-Ribulose 5-phosphate + CO2 + NADH + H+ (R10221, EC 1.1.1.343). Catalysed by 6-phosphogluconate dehydrogenase: pgd.
Step 4: D-Ribulose 5-phosphate <=> D-Xylulose 5-phosphate (R01529, EC 5.1.3.1). Catalysed by ribulose-phosphate 3-epimerase: rpe (120834445).
Step 5: From the product of step 3: D-Ribulose 5-phosphate <=> D-Ribose 5-phosphate. D-Ribose 5-phosphate <=> D-Ribulose 5-phosphate (R01056, EC 5.3.1.6). Catalysed by ribose 5-phosphate isomerase A: rpia (120832490).
Step 6: D-Ribose 5-phosphate + D-Xylulose 5-phosphate <=> Sedoheptulose 7-phosphate + D-Glyceraldehyde 3-phosphate. Sedoheptulose 7-phosphate + D-Glyceraldehyde 3-phosphate <=> D-Ribose 5-phosphate + D-Xylulose 5-phosphate (R01641, EC 2.2.1.1). Catalysed by transketolase: tktb (120829061), 120829874, 120835810.
Step 7: Sedoheptulose 7-phosphate + D-Glyceraldehyde 3-phosphate <=> D-Erythrose 4-phosphate + D-Fructose 6-phosphate (R08575, EC 2.2.1.2). Catalysed by transaldolase: taldo1 (120831277).
Step 8: D-Erythrose 4-phosphate + D-Xylulose 5-phosphate <=> D-Fructose 6-phosphate + D-Glyceraldehyde 3-phosphate. D-Fructose 6-phosphate + D-Glyceraldehyde 3-phosphate <=> D-Erythrose 4-phosphate + D-Xylulose 5-phosphate (R01067, EC 2.2.1.1). Catalysed by transketolase: tktb, 120829874, 120835810.
Step 9: D-Fructose 6-phosphate <=> alpha-D-Glucose 6-phosphate. alpha-D-Glucose 6-phosphate <=> D-Fructose 6-phosphate (R13199, EC 5.3.1.9). Catalysed by glucose-6-phosphate isomerase: gpia (120809619), gpib (120811047).
Step 10: alpha-D-Glucose 6-phosphate <=> beta-D-Glucose 6-phosphate (R02739, EC 5.3.1.9). Catalysed by glucose-6-phosphate isomerase: gpia, gpib.

## Further reactions
D-Fructose 6-phosphate => D-Fructose 1,6-bisphosphate. ATP + D-Fructose 6-phosphate <=> ADP + D-Fructose 1,6-bisphosphate (R00756, EC 2.7.1.11). Catalysed by 6-phosphofructokinase 1: pfkpa (120811533), 120815560, 120829414, pfkla (120834200), pfkmb (120835750).
D-Fructose 1,6-bisphosphate <=> D-Glyceraldehyde 3-phosphate. D-Fructose 1,6-bisphosphate <=> Glycerone phosphate + D-Glyceraldehyde 3-phosphate (R01068, EC 4.1.2.13). Catalysed by fructose-bisphosphate aldolase, class I: aldob (120817094), aldoab (120819114), aldocb (120821372), aldoca (120827748), 120828253.
D-Ribose 5-phosphate <=> 5-Phospho-alpha-D-ribose 1-diphosphate. ATP + D-Ribose 5-phosphate <=> AMP + 5-Phospho-alpha-D-ribose 1-diphosphate (R01049, EC 2.7.6.1). Catalysed by ribose-phosphate pyrophosphokinase: 120816212, prps1b (120818366).
D-Fructose 1,6-bisphosphate => D-Fructose 6-phosphate. D-Fructose 1,6-bisphosphate + H2O <=> D-Fructose 6-phosphate + Orthophosphate (R00762, EC 3.1.3.11). Catalysed by fructose-1,6-bisphosphatase I: fbp2 (120830269), 120830274, 120832018.
alpha-D-Glucose 6-phosphate <=> beta-D-Fructose 6-phosphate (R02740, EC 5.3.1.9). Catalysed by glucose-6-phosphate isomerase: gpia, gpib.
D-Gluconic acid => 6-Phospho-D-gluconate. ATP + D-Gluconic acid <=> ADP + 6-Phospho-D-gluconate (R01737, EC 2.7.1.12). Catalysed by gluconokinase: 120830713.
D-Glycerate => 2-Phospho-D-glycerate. D-Glycerate + ATP <=> 2-Phospho-D-glycerate + ADP (R08572, EC 2.7.1.165). Catalysed by glycerate 2-kinase: glyctk (120835607).
D-Glucono-1,5-lactone => D-Gluconic acid. D-Glucono-1,5-lactone + H2O <=> D-Gluconic acid (R01519, EC 3.1.1.17). Catalysed by gluconolactonase: rgn (120829264).
D-Ribose <=> D-Ribose 5-phosphate. ATP + D-Ribose <=> ADP + D-Ribose 5-phosphate (R01051, EC 2.7.1.15). Catalysed by ribokinase: rbks (120832628).
alpha-D-Ribose 1-phosphate <=> D-Ribose 5-phosphate (R01057, EC 5.4.2.2, 5.4.2.7). Catalysed by phosphoglucomutase: 120815966, pgm1 (120823827); phosphoglucomutase / phosphopentomutase: pgm2 (120825605).
Sedoheptulose => Sedoheptulose 7-phosphate. ATP + Sedoheptulose <=> ADP + Sedoheptulose 7-phosphate (R01844, EC 2.7.1.14). Catalysed by sedoheptulokinase: shpk (120821513).
2-Deoxy-D-ribose 1-phosphate <=> 2-Deoxy-D-ribose 5-phosphate (R02749, EC 5.4.2.7). Catalysed by phosphoglucomutase / phosphopentomutase: pgm2.
2-Deoxy-D-ribose 5-phosphate <=> D-Glyceraldehyde 3-phosphate. 2-Deoxy-D-ribose 5-phosphate <=> D-Glyceraldehyde 3-phosphate + Acetaldehyde (R01066, EC 4.1.2.4). Catalysed by deoxyribose-phosphate aldolase: dera (120817864).
Deoxyribose <=> 2-Deoxy-D-ribose 5-phosphate. 2-Deoxy-D-ribose 5-phosphate + ADP <=> Deoxyribose + ATP (R02750, EC 2.7.1.15). Catalysed by ribokinase: rbks.

## Compounds on the reference map, across all species
Pyruvate; D-Glucose; D-Fructose 6-phosphate; D-Ribose 5-phosphate; D-Glyceraldehyde 3-phosphate; 5-Phospho-alpha-D-ribose 1-diphosphate; D-Ribose; 3-Phospho-D-glycerate; D-Glucono-1,5-lactone; D-Ribulose 5-phosphate; 2-Dehydro-3-deoxy-D-gluconate; beta-D-Glucose; D-Xylulose 5-phosphate; D-Gluconic acid; D-Glycerate; D-Erythrose 4-phosphate; 6-Phospho-D-gluconate; D-Fructose 1,6-bisphosphate; D-Glyceraldehyde; alpha-D-Ribose 1-phosphate; 2-Phospho-D-glycerate; alpha-D-Glucose 6-phosphate; 2-Deoxy-D-ribose 1-phosphate; 2-Deoxy-D-ribose 5-phosphate; D-Ribose 1,5-bisphosphate; beta-D-Glucose 6-phosphate; D-Ribulose 1,5-bisphosphate; 6-Phospho-2-dehydro-D-gluconate; D-Glucono-1,5-lactone 6-phosphate; Deoxyribose; Sedoheptulose; 2-Amino-2-deoxy-D-gluconate; 2-Dehydro-3-deoxy-6-phospho-D-gluconate; Sedoheptulose 7-phosphate; D-arabino-Hex-3-ulose 6-phosphate; 2-Keto-D-gluconic acid; D-Glucosaminate-6-phosphate

## Modules complete in this genome
Pentose phosphate pathway (Pentose phosphate cycle) (M00004)
PRPP biosynthesis, ribose-5P => PRPP (M00005)
Pentose phosphate pathway, oxidative phase, glucose-6P => ribulose-5P (M00006)
Pentose phosphate pathway, non-oxidative phase, fructose-6P => ribose-5P (M00007)

## Related pathways
Glycolysis / Gluconeogenesis; Pentose and glucuronate interconversions; Galactose metabolism; Purine metabolism; Pyrimidine metabolism; Histidine metabolism; Glyoxylate and dicarboxylate metabolism; Vitamin B6 metabolism
